# Vitamin B6 metabolism - Microbulbifer harenosus CGMCC 1.13584
KEGG pathway mhau00750
Organism: Microbulbifer harenosus CGMCC 1.13584
Projected from a reference pathway through KEGG orthologs, so not all of it need apply to this organism.
Only part of this genome's gene assignments is listed here.
Class: Metabolism > Metabolism of cofactors and vitamins

Reactions
- O-Phospho-4-hydroxy-L-threonine => 2-Amino-3-oxo-4-phosphonooxybutyrate. O-Phospho-4-hydroxy-L-threonine + NAD+ <=> 2-Amino-3-oxo-4-phosphonooxybutyrate + NADH + H+ (R05681, EC 1.1.1.262). Catalysed by 4-hydroxythreonine-4-phosphate dehydrogenase: pdxA (ACONUD_18040).
- 2-Amino-3-oxo-4-phosphonooxybutyrate => 3-Amino-2-oxopropyl phosphate. 2-Amino-3-oxo-4-phosphonooxybutyrate <=> 3-Amino-2-oxopropyl phosphate + CO2 (R07406, EC 1.1.1.262). Catalysed by 4-hydroxythreonine-4-phosphate dehydrogenase: pdxA.
